3-deoxy-D-manno-octulosonate biosynthesis in Manganibacter manganicus

Class: Carbohydrate biosynthesis. Proteins placed by automatic annotation (unreviewed entries).

Sub-pathway: 3-deoxy-D-manno-octulosonate from D-ribulose 5-phosphate
Step 2 of 3: 3-deoxy-8-phosphooctulonate synthase (EC 2.5.1.55). Genes: kdsA (BFN67_03370, A0A1V8RSG9), BFN67_12905 (A0A1V8RUC7)
  D-arabinose 5-phosphate + phosphoenolpyruvate + H2O = 3-deoxy-alpha-D-manno-2-octulosonate-8-phosphate + phosphate [RHEA:14053]
